Organism: Bos taurus

Receptors in cell-cell communication lists:
PLXNA1: listed by ConnectomeDB2025; inferred from the human pair; PMID 25485759, 39386533
ROBO1: listed by ConnectomeDB2025; inferred from the human pair; PMID 19741192, 29504949
ROBO2: listed by ConnectomeDB2025; inferred from the human pair; PMID 29504949
ROBO3: listed by ConnectomeDB2025; inferred from the human pair; PMID 29504949
ROBO4: listed by ConnectomeDB2025; inferred from the human pair; PMID 19741192

Ligand: SLIT3